MapMan bin: Vesicle trafficking > post-Golgi trafficking > clathrin coated vesicle (CCV) machinery > CCV accessory factor activities > adaptor protein (ECA1/2)
Species: Allium sativum
Database: MapMan bin assignment (PLAZA 5.0)
Identifier: 22.3.1.8.2
Parent bin: Vesicle trafficking > post-Golgi trafficking > clathrin coated vesicle (CCV) machinery > CCV accessory factor activities

Genes assigned to this bin (4):
Asa1G02432 Asa5G04197 Asa6G06215 Asa7G01758
